Organism: Saccharopolyspora terrae. Proteins placed by automatic annotation (unreviewed entries).

Member: diacylglycerol O-acyltransferase (EC 2.3.1.20). Genes: E1181_09545 (A0A4R4VNE5), E1181_07505 (A0A4V2YBL3)
  an acyl-CoA + a 1,2-diacyl-sn-glycerol = a triacyl-sn-glycerol + CoA [RHEA:10868]

Pathway: triacylglycerol biosynthesis (glycerolipid metabolism) in Saccharopolyspora terrae.
